A KEGG organism pathway
Organism: Limnoglobus roseus (Prokaryotes > Bacteria > Planctomycetota > Limnoglobus)
Derived from the reference map by orthology, which does not show that the pathway is active here.

## Reaction sequence 1
1) D-Fructose 6-phosphate <=> D-Mannose 6-phosphate. D-Mannose 6-phosphate <=> D-Fructose 6-phosphate (R00772, EC 5.3.1.8). Catalysed by mannose-6-phosphate isomerase: PX52LOC_03227.
2) D-Mannose 6-phosphate <=> D-Mannose 1-phosphate (R01818, EC 5.4.2.8). Catalysed by phosphomannomutase: glmM (PX52LOC_05281).
3) D-Mannose 1-phosphate <=> GDP-mannose. GTP + D-Mannose 1-phosphate <=> Diphosphate + GDP-mannose (R00885, EC 2.7.7.13). Catalysed by mannose-1-phosphate guanylyltransferase: PX52LOC_05850.
4) GDP-mannose => GDP-4-dehydro-6-deoxy-D-mannose. GDP-mannose <=> GDP-4-dehydro-6-deoxy-D-mannose + H2O (R00888, EC 4.2.1.47). Catalysed by GDPmannose 4,6-dehydratase: gmd (PX52LOC_03148).
5) GDP-4-dehydro-6-deoxy-D-mannose => GDP-4-amino-4,6-dideoxy-alpha-D-mannose. GDP-4-amino-4,6-dideoxy-alpha-D-mannose + 2-Oxoglutarate <=> GDP-4-dehydro-6-deoxy-D-mannose + L-Glutamate (R10460, EC 2.6.1.102). Catalysed by perosamine synthetase: PX52LOC_02215, PX52LOC_02219.

## Reaction sequence 2 (genes listed for only part of it)
1) alpha-D-Glucose => alpha-D-Glucose 6-phosphate. ATP + alpha-D-Glucose <=> ADP + alpha-D-Glucose 6-phosphate (R01786, EC 2.7.1.2). Catalysed by glucokinase: PX52LOC_06461, PX52LOC_06816, PX52LOC_06463. Alternatively: Polyphosphate + alpha-D-Glucose <=> Polyphosphate + alpha-D-Glucose 6-phosphate (R02189, EC 2.7.1.63). Catalysed by polyphosphate glucokinase: PX52LOC_07460.
2) alpha-D-Glucose 6-phosphate <=> D-Glucose 1-phosphate. D-Glucose 1-phosphate <=> alpha-D-Glucose 6-phosphate (R00959, EC 5.4.2.2). Catalysed by phosphoglucomutase: PX52LOC_04148.
3) D-Glucose 1-phosphate <=> UDP-glucose. Reaction R00289. No gene is listed for this step.

## Reaction sequence 3 (genes listed for only part of it)
1) D-Fructose 6-phosphate => D-Glucosamine 6-phosphate. L-Glutamine + D-Fructose 6-phosphate <=> L-Glutamate + D-Glucosamine 6-phosphate (R00768, EC 2.6.1.16). Catalysed by glutamine---fructose-6-phosphate transaminase (isomerizing): glmS (PX52LOC_07289).
2) D-Glucosamine 6-phosphate => N-Acetyl-D-glucosamine 6-phosphate. Reaction R02058. No gene is listed for this step.
3) N-Acetyl-D-glucosamine 6-phosphate <=> N-Acetyl-alpha-D-glucosamine 1-phosphate. Reaction R08193. No gene is listed for this step.
4) N-Acetyl-alpha-D-glucosamine 1-phosphate => UDP-N-acetyl-alpha-D-glucosamine. UTP + N-Acetyl-alpha-D-glucosamine 1-phosphate <=> Diphosphate + UDP-N-acetyl-alpha-D-glucosamine (R00416, EC 2.7.7.23). Catalysed by UDP-N-acetylglucosamine/UDP-N-acetylgalactosamine diphosphorylase: PX52LOC_05851.

## Further reactions
UDP-N-acetyl-3-(1-carboxyvinyl)-D-glucosamine => UDP-N-acetylmuramate. UDP-N-acetylmuramate + NAD+ <=> UDP-N-acetyl-3-(1-carboxyvinyl)-D-glucosamine + NADH + H+ (R03191, EC 1.3.1.98). Catalysed by UDP-N-acetylmuramate dehydrogenase: murB (PX52LOC_06085).
UDP-N-acetyl-3-(1-carboxyvinyl)-D-glucosamine => UDP-N-acetylmuramate. UDP-N-acetylmuramate + NADP+ <=> UDP-N-acetyl-3-(1-carboxyvinyl)-D-glucosamine + NADPH + H+ (R03192, EC 1.3.1.98). Catalysed by UDP-N-acetylmuramate dehydrogenase: murB.
N-Acetyl-alpha-D-galactosamine 1-phosphate <=> UDP-N-acetyl-D-galactosamine. UTP + N-Acetyl-alpha-D-galactosamine 1-phosphate <=> Diphosphate + UDP-N-acetyl-D-galactosamine (R10183, EC 2.7.7.83). Catalysed by UDP-N-acetylglucosamine/UDP-N-acetylgalactosamine diphosphorylase: PX52LOC_05851.
1,6-Anhydro-N-acetyl-beta-muramate => N-Acetylmuramic acid 6-phosphate. ATP + 1,6-Anhydro-N-acetyl-beta-muramate + H2O <=> ADP + N-Acetylmuramic acid 6-phosphate (R12755, EC 2.7.1.170). Catalysed by anhydro-N-acetylmuramic acid kinase: anmK (PX52LOC_08207).
UDP-glucose => UDP-glucuronate. UDP-glucose + H2O + 2 NAD+ <=> UDP-glucuronate + 2 NADH + 2 H+ (R00286, EC 1.1.1.22). Catalysed by UDPglucose 6-dehydrogenase: PX52LOC_03146.
alpha-D-Galactose 1-phosphate <=> UDP-alpha-D-galactose. UDP-glucose + alpha-D-Galactose 1-phosphate <=> D-Glucose 1-phosphate + UDP-alpha-D-galactose (R00955, EC 2.7.7.12). Catalysed by UDPglucose--hexose-1-phosphate uridylyltransferase: galT (PX52LOC_02443).
UDP-glucose <=> UDP-alpha-D-galactose (R00291, EC 5.1.3.2). Catalysed by UDP-glucose 4-epimerase: PX52LOC_04207, galE (PX52LOC_00692), PX52LOC_01514.
D-Glucosamine 6-phosphate => D-Fructose 6-phosphate. D-Glucosamine 6-phosphate + H2O <=> D-Fructose 6-phosphate + Ammonia (R00765, EC 3.5.99.6). Catalysed by glucosamine-6-phosphate deaminase: PX52LOC_04260.
UDP-N-acetyl-alpha-D-glucosamine <=> UDP-N-acetyl-D-mannosamine (R00420, EC 5.1.3.14). Catalysed by UDP-N-acetylglucosamine 2-epimerase (non-hydrolysing): PX52LOC_05517.
N-Acetyl-D-glucosamine <=> N-Acetyl-D-mannosamine (R01207, EC 5.1.3.8). Catalysed by N-acylglucosamine 2-epimerase: PX52LOC_04969.
N-Acetyl-D-glucosamine 6-phosphate => D-Glucosamine 6-phosphate. N-Acetyl-D-glucosamine 6-phosphate + H2O <=> D-Glucosamine 6-phosphate + Acetate (R02059, EC 3.5.1.25). Catalysed by N-acetylglucosamine-6-phosphate deacetylase: PX52LOC_05474, PX52LOC_02264.
N-Acetylmuramic acid 6-phosphate <=> N-Acetyl-D-glucosamine 6-phosphate. (R)-Lactate + N-Acetyl-D-glucosamine 6-phosphate <=> N-Acetylmuramic acid 6-phosphate + H2O (R08555, EC 4.2.1.126). Catalysed by N-acetylmuramic acid 6-phosphate etherase: PX52LOC_01430.
alpha-D-Glucose 6-phosphate <=> beta-D-Fructose 6-phosphate (R02740, EC 5.3.1.9). Catalysed by glucose-6-phosphate isomerase: PX52LOC_08201, PX52LOC_00820.
alpha-D-Glucose 6-phosphate <=> D-Fructose 6-phosphate (R13199, EC 5.3.1.9). Catalysed by glucose-6-phosphate isomerase: PX52LOC_08201, PX52LOC_00820.
D-Glucose 1-phosphate <=> ADP-glucose. ATP + D-Glucose 1-phosphate <=> Diphosphate + ADP-glucose (R00948, EC 2.7.7.27). Catalysed by glucose-1-phosphate adenylyltransferase: PX52LOC_05996, PX52LOC_02050.
1,4-beta-D-Xylan => D-Xylose. D-Xylose + 1,4-beta-D-Xylan <=> 1,4-beta-D-Xylan + H2O (R01433, EC 3.2.1.37). Catalysed by xylan 1,4-beta-xylosidase: axe1-6A (PX52LOC_07906), xynB_2 (PX52LOC_08045), PX52LOC_01880, xynB_1 (PX52LOC_02955).
D-Fructose => D-Fructose 6-phosphate. ATP + D-Fructose <=> ADP + D-Fructose 6-phosphate (R00760, EC 2.7.1.4). Catalysed by fructokinase: PX52LOC_05033.

## Other genes on the map
PX52LOC_04163: N-acetylneuraminate lyase [K01639; EC 4.1.3.3]
PX52LOC_04976: N-acetylneuraminate lyase [K01639; EC 4.1.3.3]
PX52LOC_05973: nucleotide sugar dehydrogenase [K13015; EC 1.1.1.136]
PX52LOC_02889: putative Rossmann-fold-type glycoside hydrolase [K13020; EC 1.1.1.335]
PX52LOC_02212: N-acetyltransferase [K13018; EC 2.3.1.201]
PX52LOC_03147: NAD-dependent dehydratase [K15856; EC 1.1.1.281]

## Compounds on the reference map, across all species
UDP-glucose; D-Glucose; UDP-N-acetyl-alpha-D-glucosamine; UDP-alpha-D-galactose; D-Fructose 6-phosphate; D-Fructose; GDP-mannose; D-Glucose 1-phosphate; CMP-N-acetylneuraminate; N-Acetyl-D-glucosamine; D-Mannose; UDP-glucuronate; D-Xylose; UDP-D-xylose; D-Glucuronate; UDP-N-acetyl-D-galactosamine; D-Arabinose; L-Arabinose; alpha-D-Glucose; N-Acetylneuraminate; D-Mannose 6-phosphate; GDP-L-fucose; D-Glucosamine; D-Galacturonate; D-Glucosamine 6-phosphate; N-Acetyl-D-glucosamine 6-phosphate; GDP-glucose; alpha-D-Galactose 1-phosphate; Chitin; ADP-glucose; CDP-glucose; UDP-D-galacturonate; D-Mannose 1-phosphate; N-Acetyl-D-mannosamine; alpha-D-Glucose 6-phosphate; Pectin; Chitosan; UDP-L-arabinose; GDP-D-mannuronate; alpha-D-Galactose; Ferricytochrome b5; Ferrocytochrome b5; L-Fucose; UDP-N-acetylmuramate; N-Acetyl-D-galactosamine; UDP-N-acetyl-D-mannosamine; CDP-4-dehydro-6-deoxy-D-glucose; GDP-4-dehydro-6-deoxy-D-mannose; UDP-apiose; Chitobiose; CDP-abequose; UDP-L-rhamnose; GDP-L-galactose; 1,4-beta-D-Xylan; Arabinan; N-Acetylmuramate; GDP-6-deoxy-D-talose; L-Fucose 1-phosphate; GDP-6-deoxy-D-mannose; N-Glycoloyl-neuraminate; CDP-3,6-dideoxy-D-glucose; CDP-3,6-dideoxy-D-mannose; CMP-N-glycoloylneuraminate; UDP-alpha-D-galactofuranose; beta-L-Arabinose 1-phosphate; 1-Phospho-alpha-D-galacturonate; UDP-4-dehydro-6-deoxy-D-glucose; N-Acetyl-D-mannosamine 6-phosphate; CDP-4-dehydro-3,6-dideoxy-D-glucose; N-Acetyl-alpha-D-glucosamine 1-phosphate; UDP-N-acetyl-2-amino-2-deoxy-D-glucuronate; UDP-2-acetamido-4-dehydro-2,6-dideoxyglucose; UDP-2-acetamido-4-amino-2,4,6-trideoxy-alpha-D-glucose; UDP-N-acetyl-3-(1-carboxyvinyl)-D-glucosamine; D-Glucuronate 1-phosphate; D-Glucosaminide; alpha-D-Glucosamine 1-phosphate; UDP-N-acetyl-D-mannosaminouronate; N-Acetylneuraminate 9-phosphate; D-Galactosamine 6-phosphate; UDP-6-sulfoquinovose; UDP-N-acetyl-D-galactosaminuronic acid; GDP-L-gulose; UDP-L-Ara4N; UDP-L-Ara4FN; UDP-L-Ara4O; Undecaprenyl phosphate alpha-L-Ara4FN; Undecaprenyl phosphate alpha-L-Ara4N; alpha-D-Arabinopyranose 1-phosphate; N-Acetylmuramic acid 6-phosphate; GDP-D-arabinopyranose; CDP-4-dehydro-3,6-dideoxy-D-glucose epimer; CDP-ascarylose; UDP-4-keto-rhamnose; N-Acetyl-alpha-D-galactosamine 1-phosphate; UDP-L-arabinofuranose; UDP-2,3-diacetamido-2,3-dideoxy-alpha-D-glucuronate; UDP-2,3-diacetamido-2,3-dideoxy-alpha-D-mannuronate; 1,6-Anhydro-N-acetyl-beta-muramate; UDP-2-acetamido-2,6-dideoxy-beta-L-arabino-hexos-4-ulose; UDP-4-amino-4,6-dideoxy-N-acetyl-beta-L-altrosamine; UDP-2,4-bis(acetamido)-2,4,6-trideoxy-beta-L-altropyranose; 2,4-Bis(acetamido)-2,4,6-trideoxy-beta-L-altropyranose; Pseudaminic acid; CMP-pseudaminic acid; UDP-N,N'-diacetylbacillosamine; UDP-2-acetamido-3-amino-2,3-dideoxy-alpha-D-glucuronate; UDP-2-acetamido-2-deoxy-alpha-D-ribo-hex-3-uluronate; N,N'-Diacetyllegionaminate; CMP-N,N'-diacetyllegionaminate; 2,4-Diacetamido-2,4,6-trideoxy-D-mannopyranose; GDP-4-amino-4,6-dideoxy-alpha-D-mannose; GDP-4-acetamido-4,6-dideoxy-alpha-D-mannose; 3-Deoxy-D-glycero-D-galacto-non-2-ulopyranosonate; N-Acetylmuramic acid alpha-1-phosphate; 3-Deoxy-D-glycero-D-galacto-non-2-ulopyranosonate 9-phosphate; CMP-3-deoxy-D-glycero-D-galacto-non-2-ulopyranosonate; alpha-D-Galactosamine 1-phosphate

This pathway is Amino sugar and nucleotide sugar metabolism - Limnoglobus roseus.
KEGG pathway lrs00520
Class: Metabolism > Carbohydrate metabolism

## Modules complete in this genome
GDP-D-Rha4N biosynthesis, Fru-6P => GDP-D-Rha4N (M01006)
GDP-Man biosynthesis, Fru-6P => GDP-Man (M01000)

## Related pathways
Glycolysis / Gluconeogenesis; Pentose and glucuronate interconversions; Fructose and mannose metabolism; Galactose metabolism; Ascorbate and aldarate metabolism; Starch and sucrose metabolism; Polyketide sugar unit biosynthesis; Acarbose and validamycin biosynthesis; Lipopolysaccharide biosynthesis; Peptidoglycan biosynthesis
